RNA biosynthesis > transcriptional regulation > transcription factor (ULT)
Brassica napus, MapMan bin assignment (PLAZA 5.0)

Identifier: 15.5.42
Parent bin: RNA biosynthesis > transcriptional regulation

Genes assigned to this bin (5):
- A01p19610
- A03p57900
- C01p24640
- C07p00100
- C07p56020
